Organism: Alkalibacterium subtropicum. Proteins placed by automatic annotation (unreviewed entries).

Member: glucose-1-phosphate adenylyltransferase (EC 2.7.7.27). Genes: glgC (SAMN04488102_104167, A0A1I1HZL9)
  alpha-D-glucose 1-phosphate + ATP + H(+) = ADP-alpha-D-glucose + diphosphate [RHEA:12120]
Member: starch synthase (EC 2.4.1.21). Genes: glgA (SAMN04488102_104165, A0A1I1HY32)
  [(1->4)-alpha-D-glucosyl](n) + ADP-alpha-D-glucose = [(1->4)-alpha-D-glucosyl](n+1) + ADP + H(+) [RHEA:18189]
Other members. Genes: glgB (SAMN04488102_104168, A0A1I1HSA4)

Pathway: glycogen biosynthesis (glycan biosynthesis) in Alkalibacterium subtropicum.
